One subsystem of Path2Models BMID000000141085, a genome-scale metabolic model of Emericella nidulans (strain FGSC A4 / ATCC 38163 / CBS 112.46 / NRRL 194 / M139): 28 reactions and 29 genes.
The model assigns no subsystems; reactions are grouped by the KEGG pathway of their KEGG reaction, so a group may be only a fragment of its pathway. Arrows are two-way because the pipeline did not curate directions.

reaction | equation | compartment | EC | gene rule | PMID
5-phosphoribosylamine:diphosphate phospho-alpha-D-ribosyltransferase (glutamate-amidating) | H2O + L-glutamine zwitterion + 5-phosphoribosyl diphosphate <=> diphosphate(3-) + 5-phosphonato-D-ribosylaminium(1-) + L-glutamate | intracellular | 2.4.2.14 | AN6637_2 | -
hydrogen-carbonate:L-glutamine amido-ligase (ADP-forming, carbamate-phosphorylating) | H2O + 2 ATP + L-glutamine zwitterion + bicarbonate <=> 2 H(+) + carbamoyl phosphate(2-) + 2 ADP + L-glutamate + phosphate | intracellular | 6.3.5.5 | AN0565_2 or AN2243_2 or AN5999_2 | -
carbamoyl-phosphate:L-aspartate carbamoyltransferase | H(+) + N-carbamoyl-L-aspartate(2-) + phosphate <=> carbamoyl phosphate(2-) + L-aspartate(1-) | intracellular | 2.1.3.2 | AN0565_2 | -
IMP:L-aspartate ligase (GDP-forming) | H(+) + IMP(2-) + L-aspartate(1-) + GTP <=> 2 H(+) + GDP(2-) + N(6)-(1,2-dicarboxylatoethyl)-AMP(4-) + phosphate | intracellular | 6.3.4.4 | AN0893_2 | -
N6-(1,2-dicarboxyethyl)AMP AMP-lyase (fumarate-forming) | AMP + fumarate(2-) <=> N(6)-(1,2-dicarboxylatoethyl)-AMP(4-) | intracellular | 4.3.2.2 | AN6209_2 | -
L-aspartate:L-glutamine amido-ligase (AMP-forming) | H2O + ATP + L-glutamine zwitterion + L-aspartate(1-) <=> H(+) + diphosphate(3-) + AMP + L-asparagine zwitterion + L-glutamate | intracellular | 6.3.5.4 | AN4401_2 or AN8754_2 or AN0300_2 or AN1891_2 | -
L-Asparagine amidohydrolase | NH4(+) + L-aspartate(1-) <=> L-asparagine zwitterion + H2O | intracellular | 3.5.1.1, 3.5.1.38, 3.5.5.4 | AN0300_2 or AN1891_2 or AN4401_2 or AN8754_2 | -
L-aspartate:ammonia ligase (AMP-forming) | H(+) + diphosphate(3-) + AMP + L-asparagine zwitterion <=> NH4(+) + ATP + L-aspartate(1-) | intracellular | 6.3.1.1, 6.3.5.4 | AN0300_2 or AN1891_2 or AN4401_2 or AN8754_2 | -
L-Aspartate:2-oxoglutarate aminotransferase | oxaloacetate + L-glutamate <=> 2-oxoglutarate + L-aspartate(1-) | intracellular | 2.6.1.1 | AN1993_2 or AN6048_2 or AN8709_2 or AN1923_2 | -
L-Alanine:2-oxoglutarate aminotransferase | pyruvate + L-glutamate <=> 2-oxoglutarate + L-alanine zwitterion | intracellular | 2.6.1.2 | AN1923_2 or AN1342_2 or AN1993_2 or AN6048_2 or AN8709_2 | -
L-Glutamate:NADP+ oxidoreductase (transaminating) | H(+) + 2-oxoglutarate + L-glutamine zwitterion + NADPH <=> NADP(+) + 2 L-glutamate | intracellular | 1.4.1.13 | AN5134_2 or AN4376_2 or AN7451_2 or AN8709_2 | -
L-glutamate:NAD+ oxidoreductase (transaminating) | H(+) + NADH(2-) + 2-oxoglutarate + L-glutamine zwitterion <=> NAD(+) + 2 L-glutamate | intracellular | 1.4.1.14 | AN5134_2 or AN4376_2 or AN7451_2 or AN8709_2 | -
L-glutamate:NAD+ oxidoreductase (deaminating) | H2O + NAD(+) + L-glutamate <=> H(+) + NADH(2-) + NH4(+) + 2-oxoglutarate | intracellular | 1.4.1.2, 1.4.1.3, 1.4.1.4 | AN7451_2 or AN4376_2 or AN5134_2 or AN8709_2 | -
L-Glutamate:NADP+ oxidoreductase (deaminating) | H2O + NADP(+) + L-glutamate <=> H(+) + NH4(+) + 2-oxoglutarate + NADPH | intracellular | 1.4.1.13, 1.4.1.2, 1.4.1.3, 1.4.1.4 | AN4376_2 or AN5134_2 or AN7451_2 or AN8709_2 | -
4-aminobutanoate:2-oxoglutarate aminotransferase | 4-oxobutanoate + L-glutamate <=> 4-aminobutanoate + 2-oxoglutarate | intracellular | 2.6.1.19 | AN2248_2 | -
L-glutamate 1-carboxy-lyase (4-aminobutanoate-forming) | H(+) + L-glutamate <=> CO(2) + 4-aminobutanoate | intracellular | 4.1.1.15, 4.1.1.19 | AN5447_2 or AN7278_2 | -
4-aminobutyrate transaminase (pyruvate dependent) | 4-oxobutanoate + L-alanine zwitterion <=> 4-aminobutanoate + pyruvate | intracellular | 2.6.1.-, 2.6.1.96 | AN2248_2 | -
L-Alanine:glyoxylate aminotransferase | pyruvate + glycine <=> L-alanine zwitterion + glyoxylate | intracellular | 2.6.1.44 | AN1342_2 or AN1923_2 | -
L-Alanine:NAD+ oxidoreductase (deaminating) | H2O + L-alanine zwitterion + NAD(+) <=> H(+) + NADH(2-) + NH4(+) + pyruvate | intracellular | 1.4.1.1 | AN1342_2 or AN1923_2 | -
Succinate-semialdehyde:NAD+ oxidoreductase | 2 H(+) + NADH(2-) + succinate(2-) <=> 4-oxobutanoate + H2O + NAD(+) | intracellular | 1.2.1.16, 1.2.1.24 | AN3829_2 or AN7315_2 | -
(S)-1-pyrroline-5-carboxylate:NAD+ oxidoreductase | 2 H2O + (S)-1-pyrroline-5-carboxylate + NAD(+) <=> H(+) + NADH(2-) + L-glutamate | intracellular | 1.5.1.-, 1.5.1.12 | AN1733_2 or AN6022_2 | -
L-Glutamate:ammonia ligase (ADP-forming) | H(+) + L-glutamine zwitterion + ADP + phosphate <=> NH4(+) + ATP + L-glutamate | intracellular | 6.3.1.2 | AN4159_2 or AN6654_2 | -
(S)-1-pyrroline-5-carboxylate:NADP+ oxidoreductase | 2 H2O + (S)-1-pyrroline-5-carboxylate + NADP(+) <=> H(+) + NADPH + L-glutamate | intracellular | 1.5.1.12 | AN1733_2 or AN6022_2 | -
L-Glutamine amidohydrolase | H2O + L-glutamine zwitterion <=> NH4(+) + L-glutamate | intracellular | 1.4.1.13, 1.4.7.1, 3.5.1.2, 3.5.1.38, 4.3.3.6, 6.3.5.4, 6.3.5.5 | AN4159_2 or AN6654_2 | -
Succinate-semialdehyde:NADP+ oxidoreductase | 2 H(+) + succinate(2-) + NADPH <=> 4-oxobutanoate + H2O + NADP(+) | intracellular | 1.2.1.16, 1.2.1.79 | AN3829_2 or AN7315_2 | -
L-alanine:oxaloacetate aminotransferase | pyruvate + L-aspartate(1-) <=> L-alanine zwitterion + oxaloacetate | intracellular | 2.6.1.12 | AN1342_2 or AN1923_2 | -
L-Citrulline:L-aspartate ligase (AMP-forming) | H(+) + diphosphate(3-) + AMP + (N(omega)-L-arginino)succinate(1-) <=> L-citrulline zwitterion + ATP + L-aspartate(1-) | intracellular | 6.3.4.5 | AN1883_2 | -
2-(Nomega-L-arginino)succinate arginine-lyase (fumarate-forming) | L-argininium(1+) + fumarate(2-) <=> (N(omega)-L-arginino)succinate(1-) | intracellular | 4.3.2.1 | AN2914_2 | -

Genes: AN6637_2, AN6209_2, AN0893_2, AN0565_2, AN2243_2, AN5999_2, AN4401_2, AN8754_2, AN0300_2, AN1891_2, AN1993_2, AN6048_2, AN8709_2, AN1923_2, AN1883_2, AN2914_2, AN1342_2, AN3829_2, AN7315_2, AN5134_2, AN4376_2, AN7451_2, AN2248_2, AN5447_2, AN7278_2, AN4159_2, AN6654_2, AN1733_2, AN6022_2

Subsystem: Alanine, aspartate and glutamate metabolism